Terpenoid backbone biosynthesis - Crocosphaera watsonii
KEGG pathway cwa00900
Organism: Crocosphaera watsonii (Prokaryotes > Bacteria > Cyanobacteriota > Crocosphaera)
The steps and any description are KEGG's general ones. This genome's genes are matched to them by orthology.
Class: Metabolism > Metabolism of terpenoids and polyketides

C5 isoprenoid biosynthesis, non-mevalonate pathway (module M00096, complete in this genome)
1) D-Glyceraldehyde 3-phosphate + Pyruvate <=> 1-Deoxy-D-xylulose 5-phosphate. Pyruvate + D-Glyceraldehyde 3-phosphate <=> 1-Deoxy-D-xylulose 5-phosphate + CO2 (R05636, EC 2.2.1.7). Catalysed by 1-deoxy-D-xylulose-5-phosphate synthase: CwatDRAFT_6606.
2) 1-Deoxy-D-xylulose 5-phosphate => 2-C-Methyl-D-erythritol 4-phosphate. 2-C-Methyl-D-erythritol 4-phosphate + NADP+ <=> 1-Deoxy-D-xylulose 5-phosphate + NADPH + H+ (R05688, EC 1.1.1.267). Catalysed by 1-deoxy-D-xylulose-5-phosphate reductoisomerase: CwatDRAFT_4480.
3) 2-C-Methyl-D-erythritol 4-phosphate => 4-(Cytidine 5'-diphospho)-2-C-methyl-D-erythritol. 2-C-Methyl-D-erythritol 4-phosphate + CTP <=> 4-(Cytidine 5'-diphospho)-2-C-methyl-D-erythritol + Diphosphate (R05633, EC 2.7.7.60). Catalysed by 2-C-methyl-D-erythritol 4-phosphate cytidylyltransferase: CwatDRAFT_2244.
4) 4-(Cytidine 5'-diphospho)-2-C-methyl-D-erythritol => 2-Phospho-4-(cytidine 5'-diphospho)-2-C-methyl-D-erythritol. 4-(Cytidine 5'-diphospho)-2-C-methyl-D-erythritol + ATP <=> 2-Phospho-4-(cytidine 5'-diphospho)-2-C-methyl-D-erythritol + ADP (R05634, EC 2.7.1.148). Catalysed by 4-diphosphocytidyl-2-C-methyl-D-erythritol kinase: CwatDRAFT_2379.
5) 2-Phospho-4-(cytidine 5'-diphospho)-2-C-methyl-D-erythritol => 2-C-Methyl-D-erythritol 2,4-cyclodiphosphate. 2-Phospho-4-(cytidine 5'-diphospho)-2-C-methyl-D-erythritol <=> 2-C-Methyl-D-erythritol 2,4-cyclodiphosphate + CMP (R05637, EC 4.6.1.12). Catalysed by 2-C-methyl-D-erythritol 2,4-cyclodiphosphate synthase: CwatDRAFT_4923.
6) 2-C-Methyl-D-erythritol 2,4-cyclodiphosphate => 1-Hydroxy-2-methyl-2-butenyl 4-diphosphate. 2-C-Methyl-D-erythritol 2,4-cyclodiphosphate + 2 Reduced ferredoxin <=> 1-Hydroxy-2-methyl-2-butenyl 4-diphosphate + H2O + 2 Oxidized ferredoxin (R08689, EC 1.17.7.1). Catalysed by (E)-4-hydroxy-3-methylbut-2-enyl-diphosphate synthase: CwatDRAFT_0949. Alternatively: 1-Hydroxy-2-methyl-2-butenyl 4-diphosphate + H2O + Oxidized flavodoxin <=> 2-C-Methyl-D-erythritol 2,4-cyclodiphosphate + Reduced flavodoxin (R10859, EC 1.17.7.3). Catalysed by (E)-4-hydroxy-3-methylbut-2-enyl-diphosphate synthase: CwatDRAFT_0949.
7) 1-Hydroxy-2-methyl-2-butenyl 4-diphosphate => Isopentenyl diphosphate. 1-Hydroxy-2-methyl-2-butenyl 4-diphosphate + 2 Reduced ferredoxin + 2 H+ <=> Isopentenyl diphosphate + 2 Oxidized ferredoxin + H2O (R05884, EC 1.17.7.4). Catalysed by 4-hydroxy-3-methylbut-2-en-1-yl diphosphate reductase: CwatDRAFT_4968.
8) Isopentenyl diphosphate <=> Dimethylallyl diphosphate (R01123, EC 5.3.3.2). Catalysed by isopentenyl-diphosphate Delta-isomerase: CwatDRAFT_4362.

C10-C20 isoprenoid biosynthesis, bacteria (module M00364, complete in this genome)
1) Dimethylallyl diphosphate + Isopentenyl diphosphate => Geranyl diphosphate. Dimethylallyl diphosphate + Isopentenyl diphosphate <=> Diphosphate + Geranyl diphosphate (R01658, EC 2.5.1.1). Catalysed by geranylgeranyl diphosphate synthase, type II: CwatDRAFT_1877.
2) Geranyl diphosphate + Isopentenyl diphosphate => trans,trans-Farnesyl diphosphate. Geranyl diphosphate + Isopentenyl diphosphate <=> Diphosphate + trans,trans-Farnesyl diphosphate (R02003, EC 2.5.1.10). Catalysed by geranylgeranyl diphosphate synthase, type II: CwatDRAFT_1877.
3) trans,trans-Farnesyl diphosphate + Isopentenyl diphosphate => Geranylgeranyl diphosphate. trans,trans-Farnesyl diphosphate + Isopentenyl diphosphate <=> Diphosphate + Geranylgeranyl diphosphate (R02061, EC 2.5.1.29). Catalysed by geranylgeranyl diphosphate synthase, type II: CwatDRAFT_1877.

Further reactions
- 1-Hydroxy-2-methyl-2-butenyl 4-diphosphate => Dimethylallyl diphosphate. Dimethylallyl diphosphate + 2 Oxidized ferredoxin + H2O <=> 1-Hydroxy-2-methyl-2-butenyl 4-diphosphate + 2 Reduced ferredoxin + 2 H+ (R08210, EC 1.17.7.4). Catalysed by 4-hydroxy-3-methylbut-2-en-1-yl diphosphate reductase: CwatDRAFT_4968.
- Geranyl diphosphate => all-trans-Nonaprenyl diphosphate. Geranyl diphosphate + 7 Isopentenyl diphosphate <=> all-trans-Nonaprenyl diphosphate + 7 Diphosphate (R09250, EC 2.5.1.84). Catalysed by all-trans-nonaprenyl-diphosphate synthase: CwatDRAFT_5051.
- trans,trans-Farnesyl diphosphate => di-trans,poly-cis-Undecaprenyl diphosphate. trans,trans-Farnesyl diphosphate + 8 Isopentenyl diphosphate <=> di-trans,poly-cis-Undecaprenyl diphosphate + 8 Diphosphate (R06447, EC 2.5.1.31). Catalysed by undecaprenyl diphosphate synthase: CwatDRAFT_4269.
- Geranylgeranyl diphosphate => Phytyl diphosphate. Geranylgeranyl diphosphate + 3 H+ + 3 NADPH <=> Phytyl diphosphate + 3 NADP+ (R02063, EC 1.3.1.83). Catalysed by geranylgeranyl diphosphate/geranylgeranyl-bacteriochlorophyllide a reductase: CwatDRAFT_1268.
- Geranylgeranyl diphosphate => all-trans-Nonaprenyl diphosphate. Geranylgeranyl diphosphate + 5 Isopentenyl diphosphate <=> all-trans-Nonaprenyl diphosphate + 5 Diphosphate (R09251, EC 2.5.1.85). Catalysed by all-trans-nonaprenyl-diphosphate synthase: CwatDRAFT_5051.

Modules complete in this genome
- C10-C20 isoprenoid biosynthesis, bacteria (M00364)
- C5 isoprenoid biosynthesis, non-mevalonate pathway (M00096)
